Vitamin B2 metabolism in Sulfolobus solfataricus P2
Subsystem of AGORA2 Sulfolobus solfataricus P2, a genome-scale metabolic model of Sulfolobus solfataricus P2, version 2.01. It holds 5 reactions and 4 genes.

1. 3,4-Dihydroxy-2-butanone-4-phosphate synthase (DB4PS), EC 4.1.99.12
   D-ribulose 5-phosphate(2-) -> 3,4-dihydroxy-2-butanone 4-phosphate + Formate + proton  (cytosol)
   Genes: 273057.1.364_6.peg
   MetaNetX MNXR26412

2. riboflavin synthase (RBFSa), EC 2.5.1.9
   4-(1-D-Ribitylamino)-5-aminouracil + 3,4-dihydroxy-2-butanone 4-phosphate -> 6,7-Dimethyl-8-(1-D-ribityl)lumazine + 2 Water + hydrogenphosphate  (cytosol)
   Genes: 273057.1.362_8.peg
   MetaNetX MNXR82301

3. diaminohydroxyphosphoribosylaminopyrimidine deaminase (DHPPDA), EC 3.5.4.26
   2,5-Diamino-6-hydroxy-4-(5-phosphoribosylamino)-pyrimidine + Water + proton -> 5-Amino-6-(5-phosphoribosylamino)uracil + Ammonium  (cytosol)
   Genes: unknown gene and g.637.peg.1107
   MetaNetX MNXR82287

4. Riboflavin Kinase (RBFK), EC 2.7.1.26
   ATP + Riboflavin -> ADP + FMN + proton  (cytosol)
   Genes: 273057.1.862_18.peg
   KEGG R00549; MetaNetX MNXR103429

5. FMN Adenylyltransferase (FMNAT), EC 2.7.7.2
   ATP + FMN + proton -> Flavin adenine dinucleotide oxidized + Diphosphate  (cytosol)
   Rhea 17240; KEGG R00161; MetaNetX MNXR95501

Genes: 273057.1.364_6.peg, g.637.peg.1107, 273057.1.862_18.peg, 273057.1.362_8.peg